Organism: Cucumis sativus L.
Source: MapMan bin assignment (PLAZA 5.0)

Genes assigned to this bin (1):
- CsaV3_1G037790

MapMan bin: RNA processing > RNA modification > tRNA methylation > TRM6-TRM61 tRNA adenosine-methyltransferase complex > component TRM61
Identifier: 16.5.7.1.1
Parent bin: RNA processing > RNA modification > tRNA methylation > TRM6-TRM61 tRNA adenosine-methyltransferase complex
